ephrin - ephrin receptor bidirectional signaling axis
Heterocephalus glaber, Rat Genome Database Pathway Ontology annotations

Ephrins and their receptors constitute a bidirectional signaling pathway transducing forward signals through the receptors and reverse signals through the ephrins that influence the behavior of both interacting cells. The Eph/ephrin axis plays important roles in cell morphology, adhesion and migration. Its disruption has been implicated in several human cancers.

Identifier: PW:0000322
Synonyms: eph/ephrin receptor bidirectional signaling axis
Parent terms: is a cell-cell signaling pathway
Evidence codes: ISO sequence orthology

Genes annotated directly (4):
- Efna2 (ephrin A2): ISO from PID; ISO PMID:10792438
- Efna3 (ephrin A3): ISO from PID; ISO PMID:10954848
- Efnb1 (ephrin B1): ISO from PID; ISO PMID:12139920
- Efnb3 (ephrin B3): ISO from PID; ISO PMID:12963092

Genes annotated directly: ISO from PID (80):
- Fga (fibrinogen alpha chain)
- Epha5 (EPH receptor A5)
- Mapk1 (mitogen-activated protein kinase 1)
- Mapk3 (mitogen-activated protein kinase 3)
- Pak1 (p21 (RAC1) activated kinase 1)
- Nck1 (NCK adaptor protein 1)
- Acp1 (acid phosphatase 1)
- Vav2 (vav guanine nucleotide exchange factor 2)
- Epha4 (EPH receptor A4)
- Pik3r6 (phosphoinositide-3-kinase regulatory subunit 6)
- Pxn (paxillin)
- Plcg1 (phospholipase C gamma 1)
- Cxcr4 (C-X-C motif chemokine receptor 4)
- LOC101719398 (serotransferrin)
- Fgg (fibrinogen gamma chain)
- Fyn (FYN proto-oncogene, Src family tyrosine kinase)
- Grb7 (growth factor receptor bound protein 7)
- Dnm1 (dynamin 1)
- Vav3 (vav guanine nucleotide exchange factor 3)
- Ephb2 (EPH receptor B2)
- Epha8 (EPH receptor A8)
- Wasl (WASP like actin nucleation promoting factor)
- Itsn1 (intersectin 1)
- Pik3ca (phosphatidylinositol-4,5-bisphosphate 3-kinase catalytic subunit alpha)
- Ephb3 (EPH receptor B3)
- Src (SRC proto-oncogene, non-receptor tyrosine kinase)
- Ephb1 (EPH receptor B1)
- Rap1a (RAP1A, member of RAS oncogene family)
- Kalrn (kalirin RhoGEF kinase)
- Cdc42 (cell division cycle 42)
- Pik3cg (phosphatidylinositol-4,5-bisphosphate 3-kinase catalytic subunit gamma)
- Pik3r5 (phosphoinositide-3-kinase regulatory subunit 5)
- Arhgef15 (Rho guanine nucleotide exchange factor 15)
- Efna1 (ephrin A1)
- Fgr (FGR proto-oncogene, Src family tyrosine kinase)
- Inppl1 (inositol polyphosphate phosphatase like 1)
- Efnb2 (ephrin B2)
- Lyn (LYN proto-oncogene, Src family tyrosine kinase)
- Epha1 (EPH receptor A1)
- Epha3 (EPH receptor A3)
- Map4k4 (mitogen-activated protein kinase kinase kinase kinase 4)
- Rhoa (ras homolog family member A)
- Rap1b (RAP1B, member of RAS oncogene family)
- Lck (LCK proto-oncogene, Src family tyrosine kinase)
- Mapk8 (mitogen-activated protein kinase 8)
- Synj1 (synaptojanin 1)
- Nras (NRAS proto-oncogene, GTPase)
- Cdk5 (cyclin dependent kinase 5)
- Ptpn13 (protein tyrosine phosphatase non-receptor type 13)
- Ephb4 (EPH receptor B4)
- Blk (BLK proto-oncogene, Src family tyrosine kinase)
- Efna5 (ephrin A5)
- Rasa1 (RAS p21 protein activator 1)
- Itga2b (integrin subunit alpha 2b)
- Crkl (CRK like proto-oncogene, adaptor protein)
- Epha7 (EPH receptor A7)
- Cbl (Cbl proto-oncogene)
- Fgb (fibrinogen beta chain)
- Epha2 (EPH receptor A2)
- Rac1 (Rac family small GTPase 1)
- Rock1 (Rho associated coiled-coil containing protein kinase 1)
- Ngef (neuronal guanine nucleotide exchange factor)
- Map2k1 (mitogen-activated protein kinase kinase 1)
- Map3k7 (mitogen-activated protein kinase kinase kinase 7)
- Nck2 (NCK adaptor protein 2)
- Gria1 (glutamate ionotropic receptor AMPA type subunit 1)
- Grb2 (growth factor receptor bound protein 2)
- Bcar1 (BCAR1 scaffold protein, Cas family member)
- Yes1 (YES proto-oncogene 1, Src family tyrosine kinase)
- Tiam1 (TIAM Rac1 associated GEF 1)
- Epha6 (EPH receptor A6)
- Map2k4 (mitogen-activated protein kinase kinase 4)
- Arhgap35 (Rho GTPase activating protein 35)
- Hras (HRas proto-oncogene, GTPase)
- Itgb3 (integrin subunit beta 3)
- Rgs3 (regulator of G protein signaling 3)
- Crk (CRK proto-oncogene, adaptor protein)
- Pik3r1 (phosphoinositide-3-kinase regulatory subunit 1)
- Rras (RAS related)
- Hck (HCK proto-oncogene, Src family tyrosine kinase)
